A KEGG organism pathway
Organism: Mammaliicoccus vitulinus (Prokaryotes > Bacteria > Bacilli > Mammaliicoccus)
Genes are placed on KEGG's reference pathway by orthology. The organism may not use every step.

Reaction sequence 1 (genes listed for only part of it):
(1) L-Glutamate => 4-Aminobutanoate. Reaction R00261. No gene is listed for this step.
(2) 4-Aminobutanoate <=> Succinate semialdehyde. 4-Aminobutanoate + 2-Oxoglutarate <=> Succinate semialdehyde + L-Glutamate (R01648, EC 2.6.1.19). Catalysed by 4-aminobutyrate aminotransferase / (S)-3-amino-2-methylpropionate transaminase / 5-aminovalerate transaminase: gabT (I6J10_12545).
(3) Succinate semialdehyde => Succinate. Succinate semialdehyde + NAD+ + H2O <=> Succinate + NADH + H+ (R00713, EC 1.2.1.16). Catalysed by succinate-semialdehyde dehydrogenase / glutarate-semialdehyde dehydrogenase: I6J10_06505, I6J10_12555. Alternatively: Succinate semialdehyde + NADP+ + H2O <=> Succinate + NADPH + H+ (R00714, EC 1.2.1.16, 1.2.1.79). Catalysed by succinate-semialdehyde dehydrogenase / glutarate-semialdehyde dehydrogenase: I6J10_06505, I6J10_12555.

Further reactions:
  Acetyl-CoA <=> Acetoacetyl-CoA. 2 Acetyl-CoA <=> CoA + Acetoacetyl-CoA (R00238, EC 2.3.1.9). Catalysed by acetyl-CoA C-acetyltransferase: I6J10_02300, I6J10_10570.
  Acetoacetyl-CoA + Acetyl-CoA => (S)-3-Hydroxy-3-methylglutaryl-CoA. (S)-3-Hydroxy-3-methylglutaryl-CoA + CoA <=> Acetyl-CoA + H2O + Acetoacetyl-CoA (R01978, EC 2.3.3.10). Catalysed by hydroxymethylglutaryl-CoA synthase: I6J10_10565.
  Succinate <=> Fumarate. Quinone + Succinate <=> Hydroquinone + Fumarate (R02164, EC 1.3.5.1). Catalysed by succinate dehydrogenase flavoprotein subunit: sdhA (I6J10_02920); succinate dehydrogenase iron-sulfur subunit: sdhB (I6J10_02925); succinate dehydrogenase cytochrome b subunit: I6J10_02915.
  Pyruvate => (S)-2-Acetolactate. (S)-2-Acetolactate + CO2 <=> 2 Pyruvate (R00226, EC 2.2.1.6). Catalysed by acetolactate synthase I/II/III large subunit: ilvB (I6J10_07635); acetolactate synthase I/III small subunit: ilvN (I6J10_07640).
  Pyruvate => Acetyl-CoA. 2 Reduced ferredoxin + Acetyl-CoA + CO2 + 2 H+ <=> 2 Oxidized ferredoxin + Pyruvate + CoA (R01196, EC 1.2.7.11). Catalysed by 2-oxoglutarate/2-oxoacid ferredoxin oxidoreductase subunit alpha: I6J10_03840; 2-oxoglutarate/2-oxoacid ferredoxin oxidoreductase subunit beta: I6J10_03845.
  Butanoyl-CoA <=> Butanoylphosphate. Butanoyl-CoA + Orthophosphate <=> CoA + Butanoylphosphate (R01174, EC 2.3.1.19). Catalysed by phosphate butyryltransferase: I6J10_05025.
  Butanoic acid <=> Butanoylphosphate. ATP + Butanoic acid <=> ADP + Butanoylphosphate (R01688, EC 2.7.2.7). Catalysed by butyrate kinase: buk (I6J10_05015).
  (S)-3-Hydroxybutanoyl-CoA <=> Acetoacetyl-CoA. (S)-3-Hydroxybutanoyl-CoA + NAD+ <=> Acetoacetyl-CoA + NADH + H+ (R01975, EC 1.1.1.35). Catalysed by 3-hydroxyacyl-CoA dehydrogenase: I6J10_10335.

Name of this pathway: Butanoate metabolism - Mammaliicoccus vitulinus
KEGG pathway mvt00650
Class: Metabolism > Carbohydrate metabolism
